Aeromonas hydrophila WP7-S18-ESBL-06
====================================

Carbohydrate-active enzymes of this genome, by CAZy family (locus or protein name [GenBank protein]).
Taxonomy ID: 644
Lineage: cellular organisms; Bacteria; Pseudomonadati; Pseudomonadota; Gammaproteobacteria; Aeromonadales; Aeromonadaceae; Aeromonas
Glycoside Hydrolases (GH) in 28 proteins; GlycosylTransferases (GT) in 16 proteins; Carbohydrate Esterases (CE) in 2 proteins; Auxiliary Activitys (AA) in 1 proteins; Carbohydrate-Binding Modules (CBM) in 10 proteins

GH1
  WP7S18E06_19810 [BBT06482.1]
GH2
  WP7S18E06_01810 (LacZ) [BBT04682.1]
  WP7S18E06_41980 [BBT08699.1]
GH3
  WP7S18E06_16410 [BBT06142.1]
GH9
  WP7S18E06_12550 [BBT05756.1]
GH13
  WP7S18E06_11880 [BBT05689.1]
  WP7S18E06_04670 (TreC) [BBT04968.1]
  WP7S18E06_35640 [BBT08065.1]
  WP7S18E06_31050 [BBT07606.1]
GH19+CBM5
  WP7S18E06_22510 [BBT06752.1]
GH20
  WP7S18E06_12530 [BBT05754.1]
  WP7S18E06_28310 [BBT07332.1]
GH23
  WP7S18E06_04960 [BBT04997.1]
GH36
  WP7S18E06_24210 [BBT06922.1]
GH63
  WP7S18E06_12370 [BBT05738.1]
GH73
  WP7S18E06_25020 [BBT07003.1]
GH77
  WP7S18E06_07010 (MalQ) [BBT05202.1]
GH84
  WP7S18E06_28890 [BBT07390.1]
GH102
  WP7S18E06_22240 (MltA) [BBT06725.1]
GH103
  WP7S18E06_20190 [BBT06520.1]
  WP7S18E06_28170 (Mltβ-1) [BBT07318.1]
  WP7S18E06_10990 (Mltβ-2) [BBT05600.1]
GH104
  WP7S18E06_05960 [BBT05097.1]
GHnc
  WP7S18E06_21330 [BBT06634.1]
GT1
  WP7S18E06_35190 [BBT08020.1]
GT2
  WP7S18E06_09620 [BBT05463.1]
  WP7S18E06_31880 [BBT07689.1]
  WP7S18E06_42280 [BBT08729.1]
GT4
  WP7S18E06_14540 [BBT05955.1]
GT9
  WP7S18E06_42270 (RfaF) [BBT08728.1]
GT25
  WP7S18E06_00890 [BBT04590.1]
GT28
  WP7S18E06_04090 (MurG) [BBT04910.1]
GT30
  WP7S18E06_42260 (WaaA) [BBT08727.1]
GT35
  WP7S18E06_23110 [BBT06812.1]
GT51
  WP7S18E06_26650 (PbpC) [BBT07166.1]
  WP7S18E06_20130 (MtgA) [BBT06514.1]
  WP7S18E06_11620 (MrcA) [BBT05663.1]
GT119
  WP7S18E06_04080 (FtsW) [BBT04909.1]
  WP7S18E06_11010 (MrdB) [BBT05602.1]
GT121
  WP7S18E06_00880 [BBT04589.1]
CE9
  WP7S18E06_35940 (Nagα-1) [BBT08095.1]
CE11
  WP7S18E06_04140 (LpxC) [BBT04915.1]
AA10+CBM73
  WP7S18E06_37900 [BBT08291.1]
CBM34+GH13
  WP7S18E06_01280 [BBT04629.1]
CBM48+GH13
  WP7S18E06_07030 (Glgx-2) [BBT05204.1]
  WP7S18E06_22760 (Glgx-1) [BBT06777.1]
CBM50
  WP7S18E06_34850 [BBT07986.1]
  WP7S18E06_41400 [BBT08641.1]
CBM50+CBM50
  WP7S18E06_35710 (NlpD) [BBT08072.1]
CBM73+GH18+CBM5
  WP7S18E06_09140 [BBT05415.1]